Organism: Rugamonas brunnea. Proteins placed by automatic annotation (unreviewed entries).

Member: tRNA (guanine(46)-N(7))-methyltransferase (EC 2.1.1.33). Genes: trmB (H3H37_18980, A0A7W2ID89)
  guanosine(46) in tRNA + S-adenosyl-L-methionine = N(7)-methylguanosine(46) in tRNA + S-adenosyl-L-homocysteine [RHEA:42708]

Pathway: N(7)-methylguanine-tRNA biosynthesis (trna modification) in Rugamonas brunnea.
